GMP biosynthesis in Porphyromonas gulae

Class: Purine metabolism. Proteins placed by automatic annotation (unreviewed entries).

Sub-pathway: GMP from XMP (L-Gln route)
Step 1 of 1: GMP synthase (glutamine-hydrolyzing) (EC 6.3.5.2). Genes: guaA (HR15_09515, A0A0A2F6D7)
  XMP + L-glutamine + ATP + H2O = GMP + L-glutamate + AMP + diphosphate + 2 H(+) [RHEA:11680]
